Organism: Homo sapiens

Components:
- DHX15 (ATP-dependent RNA helicase DHX15, UniProt O43143)
- ZNF346 (Zinc finger protein 346, UniProt Q9UL40)

hu.MAP: huMAP3_08195.1
Evidence: machine learning method evidence used in automatic assertion (ECO:0008004)

Complex: Predicted complex DHX15-ZNF346
Complex Portal accession: CPX-14350